# Tp3g20870 targets

Organism: Thellungiella parvula
Source: PlantRegMap
Method: promoter scan with the factor's binding motif, no further support

Genes with the motif in their promoter (509):
Tp1g00360, Tp1g01130, Tp1g01300, Tp1g01410, Tp1g01440, Tp1g02270, Tp1g02550, Tp1g03120, Tp1g04130, Tp1g04270, Tp1g04630, Tp1g05350, Tp1g05360, Tp1g05490, Tp1g05530, Tp1g05720, Tp1g06280, Tp1g06340, Tp1g06980, Tp1g07060, Tp1g07820, Tp1g08270, Tp1g08650, Tp1g09240, Tp1g09520,
Tp1g10250, Tp1g10280, Tp1g10720, Tp1g11110, Tp1g11430, Tp1g11920, Tp1g12870, Tp1g12980, Tp1g13630, Tp1g14210, Tp1g14250, Tp1g15060, Tp1g15400, Tp1g15660, Tp1g16060, Tp1g16870, Tp1g17360, Tp1g17490, Tp1g18220, Tp1g18330, Tp1g18700, Tp1g19420, Tp1g19440, Tp1g19700, Tp1g20360,
Tp1g22670, Tp1g23090, Tp1g23400, Tp1g23690, Tp1g23720, Tp1g24260, Tp1g24710, Tp1g25490, Tp1g26080, Tp1g27040, Tp1g28140, Tp1g28160, Tp1g28350, Tp1g28610, Tp1g30310, Tp1g30470, Tp1g31440, Tp1g32720, Tp1g32930, Tp1g34440, Tp1g35860, Tp1g36220, Tp1g36520, Tp1g36750, Tp1g36840,
Tp1g36880, Tp1g37160, Tp1g37550, Tp1g38030, Tp1g38210, Tp1g39920, Tp1g40190, Tp1g40320, Tp1g40590, Tp1g40600, Tp1g40640, Tp1g40810, Tp1g41610, Tp2g00230, Tp2g00330, Tp2g01430, Tp2g02010, Tp2g03350, Tp2g04710, Tp2g05690, Tp2g05870, Tp2g07870, Tp2g09260, Tp2g09970, Tp2g09980,
Tp2g10470, Tp2g10510, Tp2g11340, Tp2g11680, Tp2g12060, Tp2g13200, Tp2g13400, Tp2g14920, Tp2g16300, Tp2g16560, Tp2g16810, Tp2g16910, Tp2g17050, Tp2g17380, Tp2g17410, Tp2g18610, Tp2g18710, Tp2g19860, Tp2g20320, Tp2g20890, Tp2g20970, Tp2g21240, Tp2g21320, Tp2g21460, Tp2g21840,
Tp2g21870, Tp2g21940, Tp2g22450, Tp2g22840, Tp2g23700, Tp2g23710, Tp2g23770, Tp2g23990, Tp2g24160, Tp2g24590, Tp2g24710, Tp2g25150, Tp2g25220, Tp2g25280, Tp2g25390, Tp2g25580, Tp2g26330, Tp2g28030, Tp2g28570, Tp2g28770, Tp2g29440, Tp2g29570, Tp2g29950, Tp2g30650, Tp2g30660,
Tp3g00050, Tp3g00130, Tp3g01100, Tp3g01940, Tp3g02270, Tp3g02850, Tp3g03170, Tp3g04070, Tp3g04470, Tp3g04520, Tp3g04790, Tp3g05000, Tp3g05200, Tp3g05280, Tp3g05460, Tp3g07480, Tp3g07740, Tp3g08360, Tp3g08610, Tp3g09500, Tp3g09510, Tp3g10100, Tp3g10950, Tp3g11290, Tp3g11440,
Tp3g12060, Tp3g13310, Tp3g13710, Tp3g14600, Tp3g14840, Tp3g15490, Tp3g15610, Tp3g15790, Tp3g15940, Tp3g16150, Tp3g16320, Tp3g16690, Tp3g16920, Tp3g17070, Tp3g17100, Tp3g17290, Tp3g17670, Tp3g17680, Tp3g19060, Tp3g19990, Tp3g21530, Tp3g22010, Tp3g22120, Tp3g22440, Tp3g22950,
Tp3g23430, Tp3g24610, Tp3g24630, Tp3g26900, Tp3g27730, Tp3g28110, Tp3g28600, Tp3g28970, Tp3g29330, Tp3g30170, Tp3g30670, Tp3g30680, Tp3g31350, Tp3g31380, Tp3g31480, Tp3g31510, Tp3g32630, Tp3g33200, Tp3g33410, Tp3g33680, Tp3g33690, Tp3g33700, Tp3g33710, Tp3g33890, Tp3g33980,
Tp3g34170, Tp4g00120, Tp4g00140, Tp4g00600, Tp4g00790, Tp4g01390, Tp4g01540, Tp4g01850, Tp4g02190, Tp4g02380, Tp4g02390, Tp4g02550, Tp4g03060, Tp4g03670, Tp4g03970, Tp4g04970, Tp4g05610, Tp4g05830, Tp4g06310, Tp4g10270, Tp4g10510, Tp4g11280, Tp4g11290, Tp4g12640, Tp4g12760,
Tp4g14000, Tp4g14890, Tp4g15220, Tp4g15480, Tp4g17700, Tp4g18490, Tp4g18940, Tp4g19300, Tp4g20060, Tp4g21020, Tp4g21080, Tp4g21200, Tp4g21580, Tp4g22030, Tp4g22330, Tp4g22340, Tp4g22380, Tp4g22830, Tp4g23000, Tp4g23300, Tp4g23490, Tp4g24410, Tp4g25540, Tp4g26070, Tp4g26260,
Tp4g26280, Tp4g27200, Tp4g28010, Tp4g28230, Tp4g28340, Tp4g28940, Tp4g29370, Tp4g29840, Tp4g30020, Tp5g00140, Tp5g00290, Tp5g00650, Tp5g00680, Tp5g00890, Tp5g01210, Tp5g01880, Tp5g02480, Tp5g02720, Tp5g02780, Tp5g02810, Tp5g02890, Tp5g02920, Tp5g03020, Tp5g03610, Tp5g04000,
Tp5g04090, Tp5g04430, Tp5g05680, Tp5g06440, Tp5g07740, Tp5g08840, Tp5g11360, Tp5g11370, Tp5g12220, Tp5g12450, Tp5g13050, Tp5g14040, Tp5g14500, Tp5g16230, Tp5g18250, Tp5g18490, Tp5g19670, Tp5g20210, Tp5g21050, Tp5g22470, Tp5g22970, Tp5g23560, Tp5g25090, Tp5g25670, Tp5g26530,
Tp5g26870, Tp5g28940, Tp5g29250, Tp5g29860, Tp5g30430, Tp5g31240, Tp5g31250, Tp5g32260, Tp5g32720, Tp5g32920, Tp5g33010, Tp5g33650, Tp5g33930, Tp5g34100, Tp5g34240, Tp5g35230, Tp5g35310, Tp5g35610, Tp5g35810, Tp6g00130, Tp6g00150, Tp6g00390, Tp6g00810, Tp6g01270, Tp6g01350,
Tp6g01500, Tp6g02080, Tp6g02090, Tp6g02370, Tp6g02850, Tp6g02980, Tp6g03130, Tp6g03980, Tp6g04230, Tp6g04310, Tp6g04440, Tp6g05410, Tp6g05700, Tp6g07410, Tp6g08010, Tp6g10230, Tp6g11240, Tp6g13170, Tp6g13590, Tp6g14530, Tp6g14630, Tp6g15220, Tp6g15530, Tp6g15610, Tp6g16290,
Tp6g16500, Tp6g16980, Tp6g17120, Tp6g17690, Tp6g17700, Tp6g18020, Tp6g18450, Tp6g18460, Tp6g19080, Tp6g19390, Tp6g19990, Tp6g20170, Tp6g20180, Tp6g20770, Tp6g21120, Tp6g21320, Tp6g21520, Tp6g22000, Tp6g22570, Tp6g22670, Tp6g22870, Tp6g23050, Tp6g23910, Tp6g24040, Tp6g24440,
Tp6g24470, Tp6g24570, Tp6g25300, Tp6g25590, Tp6g25660, Tp6g26020, Tp6g27080, Tp6g27090, Tp6g28120, Tp6g28710, Tp6g29470, Tp6g29800, Tp6g30030, Tp6g30420, Tp6g30470, Tp6g30850, Tp6g30990, Tp6g32110, Tp6g32120, Tp6g32750, Tp6g33660, Tp6g33680, Tp6g34500, Tp6g35540, Tp6g36900,
Tp6g36910, Tp6g37160, Tp6g37940, Tp6g38260, Tp6g38310, Tp6g38420, Tp6g38800, Tp6g38810, Tp6g39300, Tp6g39630, Tp6g40080, Tp6g40190, Tp6g40390, Tp6g40540, Tp6g40770, Tp6g40930, Tp6g41010, Tp6g41160, Tp7g00580, Tp7g01990, Tp7g02120, Tp7g02130, Tp7g03970, Tp7g05710, Tp7g05720,
Tp7g05790, Tp7g05910, Tp7g08810, Tp7g08980, Tp7g10330, Tp7g10880, Tp7g11570, Tp7g11890, Tp7g12120, Tp7g13140, Tp7g13400, Tp7g13580, Tp7g14310, Tp7g14330, Tp7g14860, Tp7g15460, Tp7g16990, Tp7g17660, Tp7g17740, Tp7g17950, Tp7g18370, Tp7g19030, Tp7g19170, Tp7g19760, Tp7g19970,
Tp7g21080, Tp7g21160, Tp7g22260, Tp7g22960, Tp7g23050, Tp7g23640, Tp7g24030, Tp7g24270, Tp7g24960, Tp7g25850, Tp7g26140, Tp7g26420, Tp7g26530, Tp7g27460, Tp7g27700, Tp7g28010, Tp7g28440, Tp7g28690, Tp7g29280, Tp7g29320, Tp7g29500, Tp7g29810, Tp7g30000, Tp7g30200, Tp7g30420,
Tp7g30900, Tp7g31610, Tp7g32650, Tp7g34720, Tp7g34740, Tp7g35280, Tp7g35890, Tp7g36130, Tp7g37410
